Pathway: Valine, leucine and isoleucine degradation - Chaetura pelagica (chimney swift)
KEGG pathway cpea00280
Organism: Chaetura pelagica (chimney swift) (Eukaryotes > Animals > Birds > other Neoaves)
Projected from a reference pathway through KEGG orthologs, so not all of it need apply to this organism.
Class: Metabolism > Amino acid metabolism

## Propanoyl-CoA metabolism, propanoyl-CoA => succinyl-CoA (module M00741, complete in this genome)
Step 1: Propanoyl-CoA => (S)-Methylmalonyl-CoA. ATP + Propanoyl-CoA + HCO3- <=> ADP + Orthophosphate + (S)-Methylmalonyl-CoA (R01859, EC 6.4.1.3). Catalysed by propionyl-CoA carboxylase alpha subunit: PCCA (104389034); propionyl-CoA carboxylase beta subunit: PCCB (104385095).
Step 2: (S)-Methylmalonyl-CoA <=> (R)-Methylmalonyl-CoA. (R)-Methylmalonyl-CoA <=> (S)-Methylmalonyl-CoA (R02765, EC 5.1.99.1). Catalysed by methylmalonyl-CoA/ethylmalonyl-CoA epimerase: MCEE (104385988).
Step 3: (R)-Methylmalonyl-CoA <=> Succinyl-CoA (R00833, EC 5.4.99.2). Catalysed by methylmalonyl-CoA mutase: MMUT (104395205).

## Leucine degradation, leucine => acetoacetate + acetyl-CoA (module M00036, partly present)
Step 1: L-Leucine <=> 4-Methyl-2-oxopentanoate. L-Leucine + 2-Oxoglutarate <=> 4-Methyl-2-oxopentanoate + L-Glutamate (R01090, EC 2.6.1.42). Catalysed by branched-chain amino acid aminotransferase: BCAT1 (104393507).
Step 2: 4-Methyl-2-oxopentanoate + Enzyme N6-(lipoyl)lysine => [Dihydrolipoyllysine-residue (2-methylpropanoyl)transferase] S-(3-methylbutanoyl)dihydrolipoyllysine. 4-Methyl-2-oxopentanoate + Thiamin diphosphate <=> 3-Methyl-1-hydroxybutyl-ThPP + CO2 (R07601, EC 1.2.4.4). Catalysed by 2-oxoisovalerate dehydrogenase E1 component subunit beta: BCKDHB (104393569). Then: 3-Methyl-1-hydroxybutyl-ThPP + Enzyme N6-(lipoyl)lysine <=> [Dihydrolipoyllysine-residue (2-methylpropanoyl)transferase] S-(3-methylbutanoyl)dihydrolipoyllysine + Thiamin diphosphate (R07602, EC 1.2.4.4). Catalysed by 2-oxoisovalerate dehydrogenase E1 component subunit beta: BCKDHB.
Step 3: [Dihydrolipoyllysine-residue (2-methylpropanoyl)transferase] S-(3-methylbutanoyl)dihydrolipoyllysine => 3-Methylbutanoyl-CoA + Enzyme N6-(dihydrolipoyl)lysine. 3-Methylbutanoyl-CoA + Enzyme N6-(dihydrolipoyl)lysine <=> CoA + [Dihydrolipoyllysine-residue (2-methylpropanoyl)transferase] S-(3-methylbutanoyl)dihydrolipoyllysine (R04097, EC 2.3.1.168). Catalysed by 2-oxoisovalerate dehydrogenase E2 component (dihydrolipoyl transacylase): DBT (104396877).
Step 4: Enzyme N6-(dihydrolipoyl)lysine => Enzyme N6-(lipoyl)lysine. Enzyme N6-(dihydrolipoyl)lysine + NAD+ <=> Enzyme N6-(lipoyl)lysine + NADH + H+ (R07618, EC 1.8.1.4). Catalysed by dihydrolipoyl dehydrogenase: DLD (104387982).
Step 5: From the product of step 3: 3-Methylbutanoyl-CoA => 3-Methylcrotonyl-CoA. 3-Methylbutanoyl-CoA + FAD <=> 3-Methylcrotonyl-CoA + FADH2 (R04095, EC 1.3.8.4, 1.3.8.7). Catalysed by acyl-CoA dehydrogenase: ACADM (104386042); isovaleryl-CoA dehydrogenase: IVD (104392099).
Step 6: 3-Methylcrotonyl-CoA => 3-Methylglutaconyl-CoA. ATP + 3-Methylcrotonyl-CoA + HCO3- <=> ADP + Orthophosphate + 3-Methylglutaconyl-CoA (R04138, EC 6.4.1.4). Catalysed by 3-methylcrotonyl-CoA carboxylase alpha subunit: MCCC1 (104390858); 3-methylcrotonyl-CoA carboxylase beta subunit: MCCC2 (104385896), 104386058.
Step 7: 3-Methylglutaconyl-CoA <=> (S)-3-Hydroxy-3-methylglutaryl-CoA. (S)-3-Hydroxy-3-methylglutaryl-CoA <=> 3-Methylglutaconyl-CoA + H2O (R02085, EC 4.2.1.18). Catalysed by methylglutaconyl-CoA hydratase: AUH (104393074).
Step 8: (S)-3-Hydroxy-3-methylglutaryl-CoA => Acetoacetate. (S)-3-Hydroxy-3-methylglutaryl-CoA <=> Acetyl-CoA + Acetoacetate (R01360, EC 4.1.3.4). Catalysed by hydroxymethylglutaryl-CoA lyase: HMGCLL1 (104390172), HMGCL (104391320).

## Further reactions
  3-Methyl-2-oxobutanoic acid + Thiamin diphosphate => 2-Methyl-1-hydroxypropyl-ThPP. 3-Methyl-2-oxobutanoic acid + Thiamin diphosphate <=> 2-Methyl-1-hydroxypropyl-ThPP + CO2 (R07599, EC 1.2.4.4). Catalysed by 2-oxoisovalerate dehydrogenase E1 component subunit beta: BCKDHB.
  2-Methyl-1-hydroxypropyl-ThPP + Enzyme N6-(lipoyl)lysine <=> [Dihydrolipoyllysine-residue (2-methylpropanoyl)transferase] S-(2-methylpropanoyl)dihydrolipoyllysine + Thiamin diphosphate (R07600, EC 1.2.4.4). Catalysed by 2-oxoisovalerate dehydrogenase E1 component subunit beta: BCKDHB.
  (S)-3-Methyl-2-oxopentanoic acid + Thiamin diphosphate => 2-Methyl-1-hydroxybutyl-ThPP. (S)-3-Methyl-2-oxopentanoic acid + Thiamin diphosphate <=> 2-Methyl-1-hydroxybutyl-ThPP + CO2 (R07603, EC 1.2.4.4). Catalysed by 2-oxoisovalerate dehydrogenase E1 component subunit beta: BCKDHB.
  Enzyme N6-(lipoyl)lysine + 2-Methyl-1-hydroxybutyl-ThPP => [Dihydrolipoyllysine-residue (2-methylpropanoyl)transferase] S-(2-methylbutanoyl)dihydrolipoyllysine + Thiamin diphosphate. 2-Methyl-1-hydroxybutyl-ThPP + Enzyme N6-(lipoyl)lysine <=> [Dihydrolipoyllysine-residue (2-methylpropanoyl)transferase] S-(2-methylbutanoyl)dihydrolipoyllysine + Thiamin diphosphate (R07604, EC 1.2.4.4). Catalysed by 2-oxoisovalerate dehydrogenase E1 component subunit beta: BCKDHB.
  [Dihydrolipoyllysine-residue (2-methylpropanoyl)transferase] S-(2-methylbutanoyl)dihydrolipoyllysine => (S)-2-Methylbutanoyl-CoA + Enzyme N6-(dihydrolipoyl)lysine. (S)-2-Methylbutanoyl-CoA + Enzyme N6-(dihydrolipoyl)lysine <=> CoA + [Dihydrolipoyllysine-residue (2-methylpropanoyl)transferase] S-(2-methylbutanoyl)dihydrolipoyllysine (R03174, EC 2.3.1.168). Catalysed by 2-oxoisovalerate dehydrogenase E2 component (dihydrolipoyl transacylase): DBT.
  (S)-2-Methylbutanoyl-CoA => 2-Methylbut-2-enoyl-CoA. (S)-2-Methylbutanoyl-CoA + Acceptor <=> 2-Methylbut-2-enoyl-CoA + Reduced acceptor (R03172, EC 1.3.8.1, 1.3.8.5, 1.3.8.7). Catalysed by butyryl-CoA dehydrogenase: ACADS (104395181); acyl-CoA dehydrogenase: ACADM; short-chain 2-methylacyl-CoA dehydrogenase: ACADSB (104389136).
  2-Methylbut-2-enoyl-CoA => (2S,3S)-3-Hydroxy-2-methylbutanoyl-CoA. (2S,3S)-3-Hydroxy-2-methylbutanoyl-CoA <=> 2-Methylbut-2-enoyl-CoA + H2O (R04204, EC 4.2.1.17). Catalysed by enoyl-CoA hydratase / 3-hydroxyacyl-CoA dehydrogenase / 3,2-trans-enoyl-CoA isomerase: EHHADH (104385120); enoyl-CoA hydratase / long-chain 3-hydroxyacyl-CoA dehydrogenase: HADHA (104392771).
  (2S,3S)-3-Hydroxy-2-methylbutanoyl-CoA <=> 2-Methylacetoacetyl-CoA. (2S,3S)-3-Hydroxy-2-methylbutanoyl-CoA + NAD+ <=> 2-Methylacetoacetyl-CoA + NADH + H+ (R04203, EC 1.1.1.35). Catalysed by 3-hydroxyacyl-CoA dehydrogenase: HADH (104394509); enoyl-CoA hydratase / 3-hydroxyacyl-CoA dehydrogenase / 3,2-trans-enoyl-CoA isomerase: EHHADH.
  2-Methylacetoacetyl-CoA => Propanoyl-CoA + Acetyl-CoA. Propanoyl-CoA + Acetyl-CoA <=> CoA + 2-Methylacetoacetyl-CoA (R00927, EC 2.3.1.16). Catalysed by acetyl-CoA acyltransferase 2: 104392324, ACAA2 (104398396); acetyl-CoA acyltransferase: HADHB (104392737); acetyl-CoA acyltransferase 1: ACAA1 (104396173).
  Acetyl-CoA <=> Acetoacetyl-CoA. 2 Acetyl-CoA <=> CoA + Acetoacetyl-CoA (R00238, EC 2.3.1.16, 2.3.1.9). Catalysed by acetyl-CoA C-acetyltransferase: ACAT1 (104390318), ACAT2 (104390786); acetyl-CoA acyltransferase 2: 104392324, ACAA2; acetyl-CoA acyltransferase: HADHB; acetyl-CoA acyltransferase 1: ACAA1.
  Acetyl-CoA + Acetoacetyl-CoA => (S)-3-Hydroxy-3-methylglutaryl-CoA. (S)-3-Hydroxy-3-methylglutaryl-CoA + CoA <=> Acetyl-CoA + H2O + Acetoacetyl-CoA (R01978, EC 2.3.3.10). Catalysed by hydroxymethylglutaryl-CoA synthase: HMGCS2 (104390689), HMGCS1 (104391818).
  [Dihydrolipoyllysine-residue (2-methylpropanoyl)transferase] S-(2-methylpropanoyl)dihydrolipoyllysine => 2-Methylpropanoyl-CoA + Enzyme N6-(dihydrolipoyl)lysine. 2-Methylpropanoyl-CoA + Enzyme N6-(dihydrolipoyl)lysine <=> CoA + [Dihydrolipoyllysine-residue (2-methylpropanoyl)transferase] S-(2-methylpropanoyl)dihydrolipoyllysine (R02662, EC 2.3.1.168). Catalysed by 2-oxoisovalerate dehydrogenase E2 component (dihydrolipoyl transacylase): DBT.
  2-Methylpropanoyl-CoA => 2-Methylprop-2-enoyl-CoA. 2-Methylpropanoyl-CoA + Acceptor <=> 2-Methylprop-2-enoyl-CoA + Reduced acceptor (R02661, EC 1.3.8.1, 1.3.8.5, 1.3.8.7, 1.3.99.-). Catalysed by butyryl-CoA dehydrogenase: ACADS; acyl-CoA dehydrogenase: ACADM; short-chain 2-methylacyl-CoA dehydrogenase: ACADSB; isobutyryl-CoA dehydrogenase: ACAD8 (104393390).
  2-Methylprop-2-enoyl-CoA => (S)-3-Hydroxyisobutyryl-CoA. 2-Methylprop-2-enoyl-CoA + H2O <=> (S)-3-Hydroxyisobutyryl-CoA (R04224, EC 4.2.1.17). Catalysed by enoyl-CoA hydratase / 3-hydroxyacyl-CoA dehydrogenase / 3,2-trans-enoyl-CoA isomerase: EHHADH; enoyl-CoA hydratase / long-chain 3-hydroxyacyl-CoA dehydrogenase: HADHA.
  (S)-3-Hydroxyisobutyryl-CoA => (S)-3-Hydroxyisobutyrate. (S)-3-Hydroxyisobutyryl-CoA + H2O <=> CoA + (S)-3-Hydroxyisobutyrate (R05064, EC 3.1.2.4). Catalysed by 3-hydroxyisobutyryl-CoA hydrolase: HIBCH (104386625).
  (S)-3-Hydroxyisobutyrate <=> (S)-Methylmalonate semialdehyde. (S)-3-Hydroxyisobutyrate + NAD+ <=> (S)-Methylmalonate semialdehyde + NADH + H+ (R05066, EC 1.1.1.31). Catalysed by 3-hydroxyisobutyrate dehydrogenase: HIBADH (104397564).
  (S)-Methylmalonate semialdehyde => Methylmalonate. (S)-Methylmalonate semialdehyde + NAD+ + H2O <=> Methylmalonate + NADH + H+ (R03869, EC 1.2.1.3). Catalysed by aldehyde dehydrogenase (NAD+): 104398916, 104398975, ALDH2 (104389435); aldehyde dehydrogenase family 9 member A1: ALDH9A1 (104392904); aldehyde dehydrogenase family 7 member A1: ALDH7A1 (104391245).
  Methylmalonate => (R)-Methylmalonyl-CoA. Methylmalonate + CoA + ATP <=> (R)-Methylmalonyl-CoA + AMP + Diphosphate (R03383, EC 6.2.1.-). Catalysed by malonyl-CoA/methylmalonyl-CoA synthetase: ACSF3 (104398325).
  3-Methylcrotonyl-CoA <=> 3-Hydroxyisovaleryl-CoA. 3-Hydroxyisovaleryl-CoA <=> 3-Methylcrotonyl-CoA + H2O (R04137, EC 4.2.1.17). Catalysed by enoyl-CoA hydratase / 3-hydroxyacyl-CoA dehydrogenase / 3,2-trans-enoyl-CoA isomerase: EHHADH; enoyl-CoA hydratase / long-chain 3-hydroxyacyl-CoA dehydrogenase: HADHA.
  Acetoacetate <=> Acetoacetyl-CoA. Succinyl-CoA + Acetoacetate <=> Succinate + Acetoacetyl-CoA (R00410, EC 2.8.3.5). Catalysed by 3-oxoacid CoA-transferase: OXCT1 (104392228).
  Acetoacetate => Acetoacetyl-CoA. ATP + Acetoacetate + CoA <=> AMP + Diphosphate + Acetoacetyl-CoA (R01357, EC 6.2.1.16). Catalysed by acetoacetyl-CoA synthetase: AACS (104388763).
  L-Valine <=> 3-Methyl-2-oxobutanoic acid. L-Valine + 2-Oxoglutarate <=> 3-Methyl-2-oxobutanoic acid + L-Glutamate (R01214, EC 2.6.1.42). Catalysed by branched-chain amino acid aminotransferase: BCAT1.
  (R)-3-Amino-2-methylpropanoate <=> 2-Methyl-3-oxopropanoate. (R)-3-Amino-2-methylpropanoate + Pyruvate <=> 2-Methyl-3-oxopropanoate + L-Alanine (R02050, EC 2.6.1.40). Catalysed by alanine-glyoxylate transaminase / (R)-3-amino-2-methylpropionate-pyruvate transaminase: AGXT2 (104398626).
  2-Methyl-3-oxopropanoate => Propanoyl-CoA. 2-Methyl-3-oxopropanoate + CoA + NAD+ <=> Propanoyl-CoA + CO2 + NADH + H+ (R00922, EC 1.2.1.27). Catalysed by malonate-semialdehyde dehydrogenase (acetylating) / methylmalonate-semialdehyde dehydrogenase: ALDH6A1 (104385425).
  L-Isoleucine => (S)-3-Methyl-2-oxopentanoic acid. L-Isoleucine + H2O + Oxygen <=> (S)-3-Methyl-2-oxopentanoic acid + Ammonia + Hydrogen peroxide (R02197, EC 1.4.3.2). Catalysed by L-amino-acid oxidase: IL4I1 (104392281).
  L-Isoleucine <=> (S)-3-Methyl-2-oxopentanoic acid. L-Isoleucine + 2-Oxoglutarate <=> (S)-3-Methyl-2-oxopentanoic acid + L-Glutamate (R02199, EC 2.6.1.42). Catalysed by branched-chain amino acid aminotransferase: BCAT1.
  L-3-Aminoisobutanoate <=> (S)-Methylmalonate semialdehyde. L-3-Aminoisobutanoate + 2-Oxoglutarate <=> (S)-Methylmalonate semialdehyde + L-Glutamate (R04188, EC 2.6.1.22). Catalysed by 4-aminobutyrate aminotransferase / (S)-3-amino-2-methylpropionate transaminase: ABAT (104386831).

## Modules complete in this genome
  Propanoyl-CoA metabolism, propanoyl-CoA => succinyl-CoA (M00741)
